Organism: Salvia bowleyana
Source: MapMan bin assignment (PLAZA 5.0)

Genes assigned to this bin (1):
- SalBow3G3611

MapMan bin: Protein biosynthesis > translation elongation > eEF1 aminoacyl-tRNA binding factor activity > eEF1B eEF1A-GDP-recycling complex > component eEF1B-beta/-delta
Identifier: 17.5.1.2.1
Parent bin: Protein biosynthesis > translation elongation > eEF1 aminoacyl-tRNA binding factor activity > eEF1B eEF1A-GDP-recycling complex
